KBase model GCF_000963865.1: Phenylalanine metabolism
Organism: Flagellimonas lutaonensis
4 reactions and 6 genes.
The model file names no subsystems; reactions are grouped by the subsystem or pathway that their identifiers have in BiGG, VMH, KEGG or MetaCyc, so a group may be only a fragment of its pathway.

1. L-phenylalanine carboxy-lyase (phenylethylamine-forming) (rxn00497_c0), EC 4.1.1.28, 4.1.1.53
   L-Phenylalanine + H+ → CO2 + Phenethylamine  (cytosol)
   Genes: VC82_RS07495

2. (S)-3-hydroxyacyl-CoA:NAD+ oxidoreductase (rxn04750_c0), EC 1.1.1.157, 1.1.1.35
   NAD + 4 H+ + (3S)-3-Hydroxyadipyl-CoA ⇌ NADH + 3-Oxoadipyl-CoA  (cytosol)
   Genes: VC82_RS00445

3. L-Phenylalanine:2-oxoglutarate aminotransferase (rxn00493_c0), EC 2.6.1.1, 2.6.1.5, 2.6.1.57
   2-Oxoglutarate + L-Phenylalanine ⇌ L-Glutamate + Phenylpyruvate  (cytosol)
   Genes: VC82_RS10275 or (VC82_RS09445 and VC82_RS13640)

4. Phenylpyruvate:oxygen oxidoreductase (hydroxylating,decarboxylating) (rxn00999_c0), EC 1.13.11.27
   O2 + Phenylpyruvate → CO2 + 2-Hydroxyphenylacetate  (cytosol)
   Genes: VC82_RS09465

Genes: VC82_RS09465, VC82_RS07495, VC82_RS00445, VC82_RS10275, VC82_RS09445, VC82_RS13640